Fatty acid synthesis in Spiroplasma kunkelii CR2 3x
Subsystem of EMBL GEMs Spiroplasma kunkelii CR2 3x, a genome-scale metabolic model of Spiroplasma kunkelii CR2 3x. It holds 5 reactions.
The model file names no subsystems; reactions are grouped by the subsystem or pathway that their identifiers have in BiGG, VMH, KEGG or MetaCyc, so a group may be only a fragment of its pathway.

- Dodecanoyl-ACP (n-C12:0ACP) + 3 H+ + Malonyl-[acyl-carrier protein] + 2 NADPH -> Acyl carrier protein + CO2 + H2O + Myristoyl-ACP (n-C14:0ACP) + 2 NADP+ in the cytosol. Fatty acid biosynthesis (n-C14:0), no gene assigned.
- 3 H+ + Malonyl-[acyl-carrier protein] + Myristoyl-ACP (n-C14:0ACP) + 2 NADPH -> Acyl carrier protein + CO2 + H2O + 2 NADP+ + Palmitoyl-ACP (n-C16:0ACP) in the cytosol. Fatty acid biosynthesis (n-C16:0), no gene assigned.
- 2 H+ + Malonyl-[acyl-carrier protein] + NADPH + Palmitoyl-ACP (n-C16:0ACP) -> Acyl carrier protein + CO2 + H2O + NADP+ + Cis-octadec-11-enoyl-[acyl-carrier protein] (n-C18:1) in the cytosol. Fatty acid biosynthesis (n-C18:1), no gene assigned.
- 2 H+ + Malonyl-[acyl-carrier protein] + Myristoyl-ACP (n-C14:0ACP) + NADPH -> Acyl carrier protein + CO2 + H2O + Cis-hexadec-9-enoyl-[acyl-carrier protein] (n-C16:1) + NADP+ in the cytosol. Fatty acid biosynthesis (n-C16:1), no gene assigned.
- 3 H+ + Malonyl-[acyl-carrier protein] + 2 NADPH + Octadecanoyl-ACP (n-C18:0ACP) -> Acyl carrier protein + CO2 + H2O + 2 NADP+ + Eicosanoyl-ACP (n-C20:0) in the cytosol. Fatty acid biosynthesis (n-C20:0), no gene assigned.